TMEM231: predicted functional interactions
Reactome functional interaction network. Organism: Homo sapiens.

- TMEM231 has a predicted functional interaction (classifier score) with B9D1 (0.95), B9D2 (0.96), CC2D2A (0.98), MKS1 (0.94), TCTN1 (0.91), TCTN2 (0.95), TMEM107 (0.91), TMEM216 (0.89).